MapMan bin: Vesicle trafficking > post-Golgi trafficking > vesicle tethering > GARP/EARP complexes
Species: Sequoiadendron giganteum
Database: MapMan bin assignment (PLAZA 5.0)
Identifier: 22.3.4.8
Parent bin: Vesicle trafficking > post-Golgi trafficking > vesicle tethering
Child terms with annotated genes: Vesicle trafficking > post-Golgi trafficking > vesicle tethering > GARP/EARP complexes > component VPS51/UNH (2); Vesicle trafficking > post-Golgi trafficking > vesicle tethering > GARP/EARP complexes > component VPS52/POK (1); Vesicle trafficking > post-Golgi trafficking > vesicle tethering > GARP/EARP complexes > component VPS53/HIT1 (5); Vesicle trafficking > post-Golgi trafficking > vesicle tethering > GARP/EARP complexes > GARP-specific component VPS54 (2); Vesicle trafficking > post-Golgi trafficking > vesicle tethering > GARP/EARP complexes > EARP-specific component Syndetin-like (1)

Vesicle trafficking > post-Golgi trafficking > vesicle tethering > GARP/EARP complexes > component VPS51/UNH (2):
SEGI_09541 SEGI_20894

Vesicle trafficking > post-Golgi trafficking > vesicle tethering > GARP/EARP complexes > component VPS52/POK (1):
SEGI_21093

Vesicle trafficking > post-Golgi trafficking > vesicle tethering > GARP/EARP complexes > component VPS53/HIT1 (5):
SEGI_01209, SEGI_03199, SEGI_14368, SEGI_15776, SEGI_30207

Vesicle trafficking > post-Golgi trafficking > vesicle tethering > GARP/EARP complexes > GARP-specific component VPS54 (2):
SEGI_21626, SEGI_29135

Vesicle trafficking > post-Golgi trafficking > vesicle tethering > GARP/EARP complexes > EARP-specific component Syndetin-like (1):
SEGI_08231
